Organism: Micromonas commoda
Source: MapMan bin assignment (PLAZA 5.0)

Genes assigned to this bin (1):
- MCO14G222

MapMan bin: Amino acid metabolism > degradation > threonine > threonine aldolase
Identifier: 4.2.5.1
Parent bin: Amino acid metabolism > degradation > threonine
